Serine/threonine-protein kinase PAK 1 (Pak1, UniProt O88643)

Organism: Mus musculus
EC: 2.7.11.1

Reactions catalysed
Dual specificity mitogen-activated protein kinase kinase 6 => Dual specificity mitogen-activated protein kinase kinase 6 + Phosphate

Reactions it takes part in
Cell division control protein 42 homolog with GTP + Serine/threonine-protein kinase PAK 1 => Cell division control protein 42 homolog with GTP + Serine/threonine-protein kinase PAK 1

Regulation
Serine/threonine-protein kinase PAK 1 activates (+) LIM domain kinase 1
Cell cycle kinase complex CDK5 inhibits (-) Serine/threonine-protein kinase PAK 1
Ras-related C3 botulinum toxin substrate 1 activates (+) Serine/threonine-protein kinase PAK 1

Function
Protein kinase involved in intracellular signaling pathways downstream of integrins and receptor-type kinases that plays an important role in cytoskeleton dynamics, in cell adhesion, migration, proliferation, apoptosis, mitosis, and in vesicle-mediated transport processes. Can directly phosphorylate BAD and protects cells against apoptosis. Activated by interaction with CDC42 and RAC1. Functions as GTPase effector that links the Rho-related GTPases CDC42 and RAC1 to the JNK MAP kinase pathway. Phosphorylates and activates MAP2K1, and thereby mediates activation of downstream MAP kinases. Involved in the reorganization of the actin cytoskeleton, actin stress fibers and of focal adhesion complexes. Phosphorylates the tubulin chaperone TBCB and thereby plays a role in the regulation of microtubule biogenesis and organization of the tubulin cytoskeleton. Plays a role in the regulation of insulin secretion in response to elevated glucose levels. Part of a ternary complex that contains PAK1, DVL1 and MUSK that is important for MUSK-dependent regulation of AChR clustering during the formation of the neuromuscular junction (NMJ). Activity is inhibited in cells undergoing apoptosis, potentially due to binding of CDC2L1 and CDC2L2. Phosphorylates MYL9/MLC2. Phosphorylates RAF1 at 'Ser-338' and 'Ser-339' resulting in: activation of RAF1, stimulation of RAF1 translocation to mitochondria, phosphorylation of BAD by RAF1, and RAF1 binding to BCL2. Phosphorylates SNAI1 at 'Ser-246' promoting its transcriptional repressor activity by increasing its accumulation in the nucleus. In podocytes, promotes NR3C2 nuclear localization. Required for atypical chemokine receptor ACKR2-induced phosphorylation of LIMK1 and cofilin (CFL1) and for the up-regulation of ACKR2 from endosomal compartment to cell membrane, increasing its efficiency in chemokine uptake and degradation. In synapses, seems to mediate the regulation of F-actin cluster formation performed by SHANK3, maybe through CFL1 phosphorylation and inactivation. Plays a role in RUFY3-mediated facilitating gastric cancer cells migration and invasion.